Coenzyme metabolism > molybdenum cofactor biosynthesis > molybdopterin biosynthesis > molybdopterin synthase complex > catalytic component CNX6
Actinidia chinensis, MapMan bin assignment (PLAZA 5.0)

Identifier: 7.1.2.2.1
Parent bin: Coenzyme metabolism > molybdenum cofactor biosynthesis > molybdopterin biosynthesis > molybdopterin synthase complex

Genes assigned to this bin (1):
- Actinidia20391
